Gluconeogenesis in Parasphingorhabdus marina DSM 22363

Class: Carbohydrate biosynthesis. Proteins placed by automatic annotation (unreviewed entries).

Member: glucose-6-phosphate isomerase (EC 5.3.1.9). Genes: pgi (SAMN02745824_2461, A0A1N6FMQ1)
  alpha-D-glucose 6-phosphate = beta-D-fructose 6-phosphate [RHEA:11816]
Member: triose-phosphate isomerase (EC 5.3.1.1). Genes: tpiA (SAMN02745824_2603, A0A1N6FYX4)
  D-glyceraldehyde 3-phosphate = dihydroxyacetone phosphate [RHEA:18585]
Member: phosphoenolpyruvate carboxykinase (ATP) (EC 4.1.1.49). Genes: pckA (SAMN02745824_2295, A0A1N6F999)
  oxaloacetate + ATP = phosphoenolpyruvate + ADP + CO2 [RHEA:18617]
